Pathway: Teichoic acid biosynthesis - Vitreoscilla stercoraria
KEGG pathway vst00552
Organism: Vitreoscilla stercoraria (Prokaryotes > Bacteria > Betaproteobacteria > Vitreoscilla)
Derived from the reference map by orthology, which does not show that the pathway is active here.
Class: Metabolism > Glycan biosynthesis and metabolism

Teichoic acids (TAs) are a class of cell surface glycopolymers found in the cell wall of Gram-positive bacteria. They are anionic polymers consisting of glycerol phosphate (GroP) or ribitol phosphate (RboP) repeat units linked by phosphodiester bonds. There are two types of teichoic acids: wall teichoic acid (WTA), which is attached to peptidoglycan by a disaccharide linkage unit, and lipoteichoic acid (LTA), which is attached to the plasma membrane by the Glc-DAG anchor. The repat units of both WTA and LTA may further be modified by glycosyl residues and/or D-alanine esters, generating structural variations.

## Reactions
* di-trans,poly-cis-Undecaprenyl diphosphate => di-trans,poly-cis-Undecaprenyl phosphate. di-trans,poly-cis-Undecaprenyl diphosphate + H2O <=> di-trans,poly-cis-Undecaprenyl phosphate + Orthophosphate (R05627, EC 3.6.1.27). Catalysed by undecaprenyl-diphosphatase: LVJ81_00805, LVJ81_10780.
* UDP-N-acetyl-alpha-D-glucosamine => UDP-2-acetamido-4-dehydro-2,6-dideoxyglucose. UDP-N-acetyl-alpha-D-glucosamine <=> UDP-2-acetamido-4-dehydro-2,6-dideoxyglucose + H2O (R10266, EC 4.2.1.135). Catalysed by UDP-N-acetylglucosamine 4,6-dehydratase: LVJ81_10765.
